L-alanine degradation via dehydrogenase pathway in Arcticibacter pallidicorallinus

Class: Amino-acid degradation. Proteins placed by automatic annotation (unreviewed entries).

Sub-pathway: NH(3) and pyruvate from L-alanine
Step 1 of 1: alanine dehydrogenase (EC 1.4.1.1). Genes: B0I27_106176 (A0A2T0U3C2)
  L-alanine + NAD(+) + H2O = pyruvate + NH4(+) + NADH + H(+) [RHEA:18405]
